A KEGG organism pathway
Organism: Klebsiella huaxiensis (Prokaryotes > Bacteria > Enterobacteria > Klebsiella)
The steps and any description are KEGG's general ones. This genome's genes are matched to them by orthology.

## Reaction sequence 1
Step 1: D-Erythrose 4-phosphate <=> 4-Phospho-D-erythronate. D-Erythrose 4-phosphate + NAD+ + H2O <=> 4-Phospho-D-erythronate + NADH + H+ (R01825, EC 1.2.1.72). Catalysed by D-erythrose 4-phosphate dehydrogenase: DA718_04550.
Step 2: 4-Phospho-D-erythronate <=> 2-Oxo-3-hydroxy-4-phosphobutanoate. 4-Phospho-D-erythronate + NAD+ <=> 2-Oxo-3-hydroxy-4-phosphobutanoate + NADH + H+ (R04210, EC 1.1.1.290). Catalysed by erythronate-4-phosphate dehydrogenase: pdxB (DA718_08225).
Step 3: 2-Oxo-3-hydroxy-4-phosphobutanoate <=> O-Phospho-4-hydroxy-L-threonine. O-Phospho-4-hydroxy-L-threonine + 2-Oxoglutarate <=> 2-Oxo-3-hydroxy-4-phosphobutanoate + L-Glutamate (R05085, EC 2.6.1.52). Catalysed by phosphoserine aminotransferase: serC (DA718_18580).
Step 4: O-Phospho-4-hydroxy-L-threonine => 2-Amino-3-oxo-4-phosphonooxybutyrate. O-Phospho-4-hydroxy-L-threonine + NAD+ <=> 2-Amino-3-oxo-4-phosphonooxybutyrate + NADH + H+ (R05681, EC 1.1.1.262). Catalysed by 4-hydroxythreonine-4-phosphate dehydrogenase: pdxA (DA718_24040).
Step 5: 2-Amino-3-oxo-4-phosphonooxybutyrate => 3-Amino-2-oxopropyl phosphate. 2-Amino-3-oxo-4-phosphonooxybutyrate <=> 3-Amino-2-oxopropyl phosphate + CO2 (R07406, EC 1.1.1.262). Catalysed by 4-hydroxythreonine-4-phosphate dehydrogenase: pdxA.
Step 6: 3-Amino-2-oxopropyl phosphate => Pyridoxine phosphate. 3-Amino-2-oxopropyl phosphate + 1-Deoxy-D-xylulose 5-phosphate <=> Pyridoxine phosphate + Orthophosphate + 2 H2O (R05838, EC 2.6.99.2). Catalysed by pyridoxine 5-phosphate synthase: DA718_07255.
Step 7: Pyridoxine phosphate => Pyridoxal phosphate. Pyridoxine phosphate + Oxygen <=> Hydrogen peroxide + Pyridoxal phosphate (R00278, EC 1.4.3.5). Catalysed by pyridoxamine 5'-phosphate oxidase: pdxH (DA718_13000).

## Further reactions
- O-Phospho-4-hydroxy-L-threonine => 4-Hydroxy-L-threonine. O-Phospho-4-hydroxy-L-threonine + H2O <=> 4-Hydroxy-L-threonine + Orthophosphate (R05086, EC 4.2.3.1). Catalysed by threonine synthase: DA718_24365.
- Pyridoxine <=> Pyridoxal. Pyridoxine + NADP+ <=> Pyridoxal + NADPH + H+ (R01708, EC 1.1.1.65). Catalysed by pyridoxine 4-dehydrogenase: DA718_05100.
- Pyridoxal => Pyridoxal phosphate. ATP + Pyridoxal <=> ADP + Pyridoxal phosphate (R00174, EC 2.7.1.35). Catalysed by pyridoxine kinase: DA718_07905, pdxY (DA718_13010).
- Pyridoxine <=> Pyridoxal. Pyridoxine + Oxygen <=> Pyridoxal + Hydrogen peroxide (R01711, EC 1.4.3.5). Catalysed by pyridoxamine 5'-phosphate oxidase: pdxH.
- Pyridoxine => Pyridoxine phosphate. ATP + Pyridoxine <=> ADP + Pyridoxine phosphate (R01909, EC 2.7.1.35). Catalysed by pyridoxine kinase: DA718_07905, pdxY.
- Pyridoxamine phosphate => Pyridoxal phosphate. Pyridoxamine phosphate + H2O + Oxygen <=> Pyridoxal phosphate + Ammonia + Hydrogen peroxide (R00277, EC 1.4.3.5). Catalysed by pyridoxamine 5'-phosphate oxidase: pdxH.
- Pyridoxamine <=> Pyridoxal. Pyridoxamine + H2O + Oxygen <=> Pyridoxal + Ammonia + Hydrogen peroxide (R01710, EC 1.4.3.5). Catalysed by pyridoxamine 5'-phosphate oxidase: pdxH.
- Pyridoxamine => Pyridoxamine phosphate. ATP + Pyridoxamine <=> ADP + Pyridoxamine phosphate (R02493, EC 2.7.1.35). Catalysed by pyridoxine kinase: DA718_07905, pdxY.

Name of this pathway: Vitamin B6 metabolism - Klebsiella huaxiensis
KEGG pathway klw00750
Class: Metabolism > Metabolism of cofactors and vitamins

## Modules complete in this genome
- Pyridoxal phosphate biosynthesis, erythrose-4P => pyridoxal-P (M00124)
